Isopentenyl diphosphate biosynthesis via DXP pathway in Spirosoma linguale DSM 74

Class: Isoprenoid biosynthesis. Proteins placed by automatic annotation (unreviewed entries).

Sub-pathway: isopentenyl diphosphate from 1-deoxy-D-xylulose 5-phosphate
Step 1 of 6: 1-deoxy-D-xylulose-5-phosphate reductoisomerase (EC 1.1.1.267). Genes: dxr (Slin_5921, D2QSV1)
  2-C-methyl-D-erythritol 4-phosphate + NADP(+) = 1-deoxy-D-xylulose 5-phosphate + NADPH + H(+) [RHEA:13717]
Step 2 of 6: 2-C-methyl-D-erythritol 4-phosphate cytidylyltransferase (EC 2.7.7.60). Genes: ispD (Slin_1174, D2QKY6)
  2-C-methyl-D-erythritol 4-phosphate + CTP + H(+) = 4-CDP-2-C-methyl-D-erythritol + diphosphate [RHEA:13429]
Step 3 of 6: 4-(cytidine 5'-diphospho)-2-C-methyl-D-erythritol kinase (EC 2.7.1.148). Genes: ispE (Slin_4944, D2QRL7)
  4-CDP-2-C-methyl-D-erythritol + ATP = 4-CDP-2-C-methyl-D-erythritol 2-phosphate + ADP + H(+) [RHEA:18437]
Step 4 of 6: 2-C-methyl-D-erythritol 2,4-cyclodiphosphate synthase (EC 4.6.1.12). Genes: ispF (Slin_0015, D2QBA7)
  4-CDP-2-C-methyl-D-erythritol 2-phosphate = 2-C-methyl-D-erythritol 2,4-cyclic diphosphate + CMP [RHEA:23864]
Step 5 of 6: (E)-4-hydroxy-3-methylbut-2-enyl-diphosphate synthase (flavodoxin) (EC 1.17.7.3); (E)-4-hydroxy-3-methylbut-2-enyl-diphosphate synthase (ferredoxin) (EC 1.17.7.1). Genes: ispG (Slin_1366, D2QM60)
  (2E)-4-hydroxy-3-methylbut-2-enyl diphosphate + oxidized [flavodoxin] + H2O + 2 H(+) = 2-C-methyl-D-erythritol 2,4-cyclic diphosphate + reduced [flavodoxin] [RHEA:43604]
  (2E)-4-hydroxy-3-methylbut-2-enyl diphosphate + 2 oxidized [2Fe-2S]-[ferredoxin] + H2O = 2-C-methyl-D-erythritol 2,4-cyclic diphosphate + 2 reduced [2Fe-2S]-[ferredoxin] + H(+) [RHEA:26119]
